FMN biosynthesis in Brucella ovis ATCC 25840

Class: Cofactor biosynthesis. Proteins placed by automatic annotation (unreviewed entries).

Sub-pathway: FMN from riboflavin (ATP route)
Step 1 of 1: riboflavin kinase (EC 2.7.1.26); FAD synthase (EC 2.7.7.2). Genes: ribF (BOV_A0180, A0A0H3AW96)
  riboflavin + ATP = FMN + ADP + H(+) [RHEA:14357]
  FMN + ATP + H(+) = FAD + diphosphate [RHEA:17237]
